Pathway: prednisone pharmacodynamics pathway
Species: Chlorocebus sabaeus
Database: Rat Genome Database Pathway Ontology annotations
Description: The pathway of prednisone-target interaction and of the biochemical or physiological responses to drug. The drug is particularly effective as an immunosuppressant. Genetic variations can cause differences in the response of the organism to the drug.
Identifier: PW:0001864
Parent terms: is a prednisone drug pathway
Evidence codes: ISO sequence orthology

Genes annotated directly (1):
- CYP3A4 (cytochrome P450 family 3 subfamily A member 4): ISO from SMPDB
